Organism: Enterococcus ureasiticus. Proteins placed by automatic annotation (unreviewed entries).

Member: anhydro-N-acetylmuramic acid kinase (EC 2.7.1.170). Genes: anmK (BCR21_11905, A0A1E5GFH8)
  1,6-anhydro-N-acetyl-beta-muramate + ATP + H2O = N-acetyl-D-muramate 6-phosphate + ADP + H(+) [RHEA:24952]

Pathway: 1,6-anhydro-N-acetylmuramate degradation (amino-sugar metabolism) in Enterococcus ureasiticus.
